Organism: Brevundimonas abyssalis TAR-001. Proteins placed by automatic annotation (unreviewed entries).

Sub-pathway: L-homoserine from L-aspartate
Step 1 of 3: aspartate kinase (EC 2.7.2.4). Genes: MBEBAB_2718 (A0A8E0NDM1)
  L-aspartate + ATP = 4-phospho-L-aspartate + ADP [RHEA:23776]
Step 2 of 3: aspartate-semialdehyde dehydrogenase (EC 1.2.1.11). Genes: asd (MBEBAB_1862, A0A8E0NC29)
  L-aspartate 4-semialdehyde + phosphate + NADP(+) = 4-phospho-L-aspartate + NADPH + H(+) [RHEA:24284]

Not placed at a step:
Other members. Genes: MBEBAB_2799 (A0A8E0TSR9)

Pathway: L-methionine biosynthesis via de novo pathway (amino-acid biosynthesis) in Brevundimonas abyssalis TAR-001.
